Organism: Zea mays
Source: MapMan bin assignment (MapMan store resource 537)

Genes assigned to this bin (1):
- LOC100382572 (uncharacterized LOC100382572)

MapMan bin: Cell division > meiotic recombination > meiotic crossover > class I interference-sensitive crossover pathway > accessory protein (BVF1)
Identifier: 13.3.5.1.9
Parent bin: Cell division > meiotic recombination > meiotic crossover > class I interference-sensitive crossover pathway
